Menaquinone biosynthesis in Glycomyces artemisiae

Class: Quinol/quinone metabolism. Proteins placed by automatic annotation (unreviewed entries).

Sub-pathway: menaquinol from 1,4-dihydroxy-2-naphthoate
Step 2 of 2: demethylmenaquinone methyltransferase (EC 2.1.1.163). Genes: menG (B0I28_102732, A0A2T0UT57)
  a 2-demethylmenaquinol + S-adenosyl-L-methionine = a menaquinol + S-adenosyl-L-homocysteine + H(+) [RHEA:42640]

Not placed at a step:
Member: futalosine hydrolase (EC 3.2.2.26). Genes: mqnB (B0I28_104407, A0A2T0UMW8)
  futalosine + H2O = dehypoxanthine futalosine + hypoxanthine [RHEA:25904]
Member: aminodeoxyfutalosine synthase (EC 2.5.1.120). Genes: mqnE (B0I28_104159, A0A2T0UM79)
  3-[(1-carboxyvinyl)-oxy]benzoate + S-adenosyl-L-methionine + H2O = 6-amino-6-deoxyfutalosine + hydrogencarbonate + L-methionine + H(+) [RHEA:33075]
Member: cyclic dehypoxanthinyl futalosine synthase (EC 1.21.98.1). Genes: mqnC (B0I28_104153, A0A2T0UMB0)
  dehypoxanthine futalosine + S-adenosyl-L-methionine = cyclic dehypoxanthinylfutalosinate + 5'-deoxyadenosine + L-methionine + H(+) [RHEA:33083]
Member: 5,8-dihydroxy-2-naphthoate synthase (EC 4.1.99.29). Genes: mqnD (B0I28_104408, A0A2T0UN29)
  cyclic dehypoxanthinylfutalosinate = 1,4-dihydroxy-6-naphthoate + dihydroxyacetone [RHEA:33087]
Member: chorismate dehydratase (EC 4.2.1.151). Genes: mqnA (B0I28_104155, A0A2T0UM58)
  chorismate = 3-[(1-carboxyvinyl)-oxy]benzoate + H2O [RHEA:40051]
